Pathway: Hormone signaling - Phaeoacremonium minimum
KEGG pathway tmn04081
Organism: Phaeoacremonium minimum (Eukaryotes > Fungi > Ascomycetes > Sordariomycetes)
Derived from the reference map by orthology, which does not show that the pathway is active here.
Class: Environmental Information Processing > Signaling molecules and interaction

## Interactions and regulation (reference wiring, genes placed by orthology)
* 3',5'-Cyclic AMP activates UCRPA7_354 [PKA]/UCRPA7_4863 [PKA].
* UCRPA7_7393 [GNB1] activates UCRPA7_4485 [RHOA].

## Genes
* UCRPA7_7393: putative guanine nucleotide-binding protein subunit beta protein [K04536]
* UCRPA7_354: putative camp-dependent protein kinase catalytic subunit protein [K04345; EC 2.7.11.11]
* UCRPA7_4863: putative camp-dependent protein kinase catalytic subunit protein [K04345; EC 2.7.11.11]
* UCRPA7_5306: putative guanine nucleotide-binding protein alpha subunit protein [K04630]
* UCRPA7_5547: putative guanine nucleotide-binding protein alpha-3 subunit protein [K04630]
* UCRPA7_1332: putative abhydrolase domain containing protein 12 protein [K14685]
* UCRPA7_4485: putative gtp-binding protein rhoa protein [K04513]
* UCRPA7_2005: putative hemolysin-iii family protein [K07297]
* UCRPA7_3611: putative mpr-like gpcr protein [K07297]
